L-alanine degradation via dehydrogenase pathway in Rossellomorea marisflavi

Class: Amino-acid degradation. Proteins placed by automatic annotation (unreviewed entries).

Sub-pathway: NH(3) and pyruvate from L-alanine
Step 1 of 1: alanine dehydrogenase (EC 1.4.1.1). Genes: AF331_10560 (A0A0M0G3V0), AF331_00755 (A0A0M0GMW5)
  L-alanine + NAD(+) + H2O = pyruvate + NH4(+) + NADH + H(+) [RHEA:18405]
